AMP biosynthesis via de novo pathway in Methanobrevibacter curvatus

Class: Purine metabolism. Proteins placed by automatic annotation (unreviewed entries).

Sub-pathway: AMP from IMP
Step 1 of 2: adenylosuccinate synthase (EC 6.3.4.4). Genes: purA (MBCUR_10400, A0A166AV10)
  IMP + L-aspartate + GTP = N(6)-(1,2-dicarboxyethyl)-AMP + GDP + phosphate + 2 H(+) [RHEA:15753]
Step 2 of 2: adenylosuccinate lyase (EC 4.3.2.2). Genes: purB (MBCUR_06070, A0A166C4X2)
  N(6)-(1,2-dicarboxyethyl)-AMP = fumarate + AMP [RHEA:16853]
  (2S)-2-[5-amino-1-(5-phospho-beta-D-ribosyl)imidazole-4-carboxamido]succinate = 5-amino-1-(5-phospho-beta-D-ribosyl)imidazole-4-carboxamide + fumarate [RHEA:23920]
